Nicotinate and nicotinamide metabolism in Candidatus Coxiella mudrowiae
Subsystem of KBase model GCF_001077715.1, a genome-scale metabolic model of Candidatus Coxiella mudrowiae. It holds 13 reactions and 11 genes.
The model file names no subsystems; reactions are grouped by the subsystem or pathway that their identifiers have in BiGG, VMH, KEGG or MetaCyc, so a group may be only a fragment of its pathway.

reaction | equation | compartment | EC | gene rule | PMID
rxn01670_c0: Nicotinamide ribonucleotide phosphohydrolase | H2O + Nicotinamide ribonucleotide → Phosphate + N-Ribosylnicotinamide | cytosol | 3.1.3.5 | CleRt_RS04160 | -
rxn01646_c0: N-Ribosylnicotinamide:orthophosphate ribosyltransferase | Phosphate + N-Ribosylnicotinamide ⇌ H+ + Nicotinamide + Ribose 1-phosphate | cytosol | 2.4.2.1 | CleRt_RS00345 and CleRt_RS00330 | -
rxn01647_c0: Nicotinate D-ribonucleoside:orthophosphate ribosyltransferase | Phosphate + Nicotinate D-ribonucleoside ⇌ H+ + Niacin + Ribose 1-phosphate | cytosol | 2.4.2.1 | CleRt_RS00345 and CleRt_RS00330 | -
rxn01265_c0: Nicotinate D-ribonucleotide:diphosphate phosphoribosyltransferase | PPi + Nicotinate ribonucleotide ⇌ PRPP + Niacin | cytosol | 2.4.2.11 | CleRt_RS04855 | -
rxn02402_c0: Nicotinate-nucleotide:pyrophosphate phosphoribosyltransferase (carboxylating) | H+ + PRPP + Quinolinate → CO2 + PPi + Nicotinate ribonucleotide | cytosol | 2.4.2.19 | - | -
rxn02400_c0: Nicotinate D-ribonucleotide phosphohydrolase | H2O + Nicotinate ribonucleotide → Phosphate + Nicotinate D-ribonucleoside | cytosol | 3.1.3.5 | CleRt_RS04160 | -
rxn02155_c0: ATP:nicotinamide-nucleotide adenylyltransferase | ATP + Nicotinate ribonucleotide ⇌ PPi + Deamido-NAD | cytosol | 2.7.7.1, 2.7.7.18 | CleRt_RS03995 | -
rxn00190_c0: Deamido-NAD+:L-glutamine amido-ligase (AMP-forming) | H2O + ATP + L-Glutamine + Deamido-NAD → NAD + PPi + AMP + L-Glutamate + 2 H+ | cytosol | 6.3.5.1 | CleRt_RS05400 | -
rxn00138_c0: deamido-NAD+:ammonia ligase (AMP-forming) | ATP + NH3 + Deamido-NAD → NAD + PPi + AMP + 2 H+ | cytosol | 6.3.1.5, 6.3.5.1 | CleRt_RS05400 | -
rxn00083_c0: NADPH:NAD+ oxidoreductase (B-specific) | NAD + NADPH ⇌ NADH + NADP | cytosol | 1.6.1.1, 1.6.1.2, 1.6.1.3 | CleRt_RS00230 or (CleRt_RS08140 and CleRt_RS08135) | -
rxn00077_c0: ATP:NAD+ 2'-phosphotransferase | ATP + NAD ⇌ NADP + ADP + H+ | cytosol | 2.7.1.23 | CleRt_RS06085 | -
rxn00338_c0: L-aspartate:oxygen oxidoreductase | O2 + L-Aspartate → H2O2 + H+ + Iminoaspartate | cytosol | 1.4.3.16 | CleRt_RS08475 | -
rxn02988_c0: glycerone phosphate:iminosuccinate alkyltransferase (cyclizing) | Glycerone-phosphate + Iminoaspartate → 2 H2O + Phosphate + Quinolinate | cytosol | 2.5.1.72 | - | -

Genes: CleRt_RS04160, CleRt_RS05400, CleRt_RS03995, CleRt_RS00345, CleRt_RS00330, CleRt_RS00230, CleRt_RS08140, CleRt_RS08135, CleRt_RS04855, CleRt_RS06085, CleRt_RS08475